EMBL GEMs Azospirillum brasilense Sp 7: Membrane Lipid Metabolism
Organism: Azospirillum brasilense Sp 7
56 reactions and 38 genes.
The model file names no subsystems; reactions are grouped by the subsystem or pathway that their identifiers have in BiGG, VMH, KEGG or MetaCyc, so a group may be only a fragment of its pathway.

1. Acyl-CoA dehydrogenase (butanoyl-CoA) (ACOAD1f), EC 1.3.99.3
   Butanoyl-CoA + Flavin adenine dinucleotide oxidized ⇌ Crotonoyl-CoA + Flavin adenine dinucleotide reduced  (cytosol)
   Genes: OH82_RS27585 [WP_035676557_1] or OH82_RS20045 [WP_035678592_1] or OH82_RS17050 [WP_035679325_1] or OH82_RS32015 [WP_051140958_1]

2. 3-hydroxyacyl-CoA dehydratase (3-hydroxybutanoyl-CoA) (ECOAH1), EC 4.2.1.55
   (S)-3-Hydroxybutanoyl-CoA ⇌ Crotonoyl-CoA + H2O  (cytosol)
   Genes: OH82_RS12985 [WP_035672539_1] or OH82_RS23345 [WP_035674433_1] or OH82_RS15300 [WP_035675693_1] or OH82_RS19255 [WP_035680235_1] or OH82_RS21795 [WP_051140522_1] or OH82_RS24940 [WP_059398930_1] or OH82_RS29755 [WP_059399201_1]

3. Acyl-CoA dehydrogenase (hexanoyl-CoA) (ACOAD2f), EC 1.3.99.3
   Flavin adenine dinucleotide oxidized + Hexanoyl-CoA (n-C6:0CoA) ⇌ Flavin adenine dinucleotide reduced + Trans-Hex-2-enoyl-CoA  (cytosol)
   Genes: OH82_RS27585 [WP_035676557_1] or OH82_RS20045 [WP_035678592_1] or OH82_RS17050 [WP_035679325_1] or OH82_RS32015 [WP_051140958_1]

4. 3-hydroxyacyl-CoA dehydratase (3-hydroxyhexanoyl-CoA) (ECOAH2), EC 4.2.1.74
   (S)-3-Hydroxyhexanoyl-CoA ⇌ H2O + Trans-Hex-2-enoyl-CoA  (cytosol)
   Genes: OH82_RS12985 [WP_035672539_1] or OH82_RS23345 [WP_035674433_1] or OH82_RS15300 [WP_035675693_1] or OH82_RS19255 [WP_035680235_1] or OH82_RS21795 [WP_051140522_1] or OH82_RS24940 [WP_059398930_1] or OH82_RS29755 [WP_059399201_1]

5. Acyl-CoA dehydrogenase (octanoyl-CoA) (ACOAD3f), EC 1.3.99.3
   Flavin adenine dinucleotide oxidized + Octanoyl-CoA (n-C8:0CoA) ⇌ Flavin adenine dinucleotide reduced + Trans-Oct-2-enoyl-CoA  (cytosol)
   Genes: OH82_RS27585 [WP_035676557_1] or OH82_RS20045 [WP_035678592_1] or OH82_RS32015 [WP_051140958_1]

6. 3-hydroxyacyl-CoA dehydratase (3-hydroxyoctanoyl-CoA) (ECOAH3), EC 4.2.1.74
   (S)-3-Hydroxyoctanoyl-CoA ⇌ H2O + Trans-Oct-2-enoyl-CoA  (cytosol)
   Genes: OH82_RS12985 [WP_035672539_1] or OH82_RS23345 [WP_035674433_1] or OH82_RS15300 [WP_035675693_1] or OH82_RS19255 [WP_035680235_1] or OH82_RS21795 [WP_051140522_1] or OH82_RS24940 [WP_059398930_1] or OH82_RS29755 [WP_059399201_1]

7. Acyl-CoA dehydrogenase (dodecanoyl-CoA) (ACOAD5f), EC 1.3.99.3
   Dodecanoyl-CoA (n-C12:0CoA) + Flavin adenine dinucleotide oxidized → Trans-Dodec-2-enoyl-CoA + Flavin adenine dinucleotide reduced  (cytosol)
   Genes: OH82_RS27585 [WP_035676557_1] or OH82_RS20045 [WP_035678592_1] or OH82_RS32015 [WP_051140958_1]

8. 3-hydroxyacyl-CoA dehydratase (3-hydroxydodecanoyl-CoA) (ECOAH5), EC 4.2.1.74
   (S)-3-Hydroxydodecanoyl-CoA ⇌ Trans-Dodec-2-enoyl-CoA + H2O  (cytosol)
   Genes: OH82_RS12985 [WP_035672539_1] or OH82_RS23345 [WP_035674433_1] or OH82_RS15300 [WP_035675693_1] or OH82_RS19255 [WP_035680235_1] or OH82_RS21795 [WP_051140522_1] or OH82_RS24940 [WP_059398930_1] or OH82_RS29755 [WP_059399201_1]

9. Acyl-CoA dehydrogenase (tetradecanoyl-CoA) (ACOAD6f), EC 1.3.99.3
   Flavin adenine dinucleotide oxidized + Tetradecanoyl-CoA (n-C14:0CoA) ⇌ Flavin adenine dinucleotide reduced + Trans-Tetradec-2-enoyl-CoA  (cytosol)
   Genes: OH82_RS27585 [WP_035676557_1] or OH82_RS20045 [WP_035678592_1] or OH82_RS32015 [WP_051140958_1]

10. 3-cis-2-trans-enoyl-CoA isomerase (CTECOAI6), EC 5.3.3.8
   Tetradecenoyl-CoA (n-C14:1CoA) ⇌ Trans-Tetradec-2-enoyl-CoA  (cytosol)
   Genes: OH82_RS23345 [WP_035674433_1] or OH82_RS15300 [WP_035675693_1] or OH82_RS19255 [WP_035680235_1] or OH82_RS21795 [WP_051140522_1] or OH82_RS33360 [WP_059398567_1] or OH82_RS24940 [WP_059398930_1] or OH82_RS29755 [WP_059399201_1]

11. 3-hydroxyacyl-CoA dehydratase (3-hydroxytetradecanoyl-CoA) (ECOAH6), EC 4.2.1.74
   (S)-3-Hydroxytetradecanoyl-CoA ⇌ H2O + Trans-Tetradec-2-enoyl-CoA  (cytosol)
   Genes: OH82_RS12985 [WP_035672539_1] or OH82_RS23345 [WP_035674433_1] or OH82_RS15300 [WP_035675693_1] or OH82_RS19255 [WP_035680235_1] or OH82_RS21795 [WP_051140522_1] or OH82_RS24940 [WP_059398930_1] or OH82_RS29755 [WP_059399201_1]

12. Acyl-CoA dehydrogenase (octadecanoyl-CoA) (ACOAD8f)
   Flavin adenine dinucleotide oxidized + Stearoyl-CoA (n-C18:0CoA) ⇌ Flavin adenine dinucleotide reduced + Trans-Octadec-2-enoyl-CoA  (cytosol)
   Genes: OH82_RS27585 [WP_035676557_1] or OH82_RS20045 [WP_035678592_1] or OH82_RS32015 [WP_051140958_1]

13. 3-cis-2-trans-enoyl-CoA isomerase (CTECOAI8), EC 5.3.3.8
   Octadecenoyl-CoA (n-C18:1CoA) ⇌ Trans-Octadec-2-enoyl-CoA  (cytosol)
   Genes: OH82_RS23345 [WP_035674433_1] or OH82_RS15300 [WP_035675693_1] or OH82_RS19255 [WP_035680235_1] or OH82_RS21795 [WP_051140522_1] or OH82_RS33360 [WP_059398567_1] or OH82_RS24940 [WP_059398930_1] or OH82_RS29755 [WP_059399201_1]

14. 3-hydroxyacyl-CoA dehydratase (3-hydroxyoctadecanoyl-CoA) (ECOAH8), EC 4.2.1.134
   (S)-3-Hydroxyoctadecanoyl-CoA ⇌ H2O + Trans-Octadec-2-enoyl-CoA  (cytosol)
   Genes: OH82_RS23345 [WP_035674433_1] or OH82_RS15300 [WP_035675693_1] or OH82_RS19255 [WP_035680235_1] or OH82_RS21795 [WP_051140522_1] or OH82_RS24940 [WP_059398930_1] or OH82_RS29755 [WP_059399201_1]

15. 3-cis-2-trans-enoyl-CoA isomerase (CTECOAI7), EC 5.3.3.8
   Hexadecenoyl-CoA (n-C16:1CoA) ⇌ Trans-Hexadec-2-enoyl-CoA  (cytosol)
   Genes: OH82_RS23345 [WP_035674433_1] or OH82_RS15300 [WP_035675693_1] or OH82_RS19255 [WP_035680235_1] or OH82_RS21795 [WP_051140522_1] or OH82_RS33360 [WP_059398567_1] or OH82_RS24940 [WP_059398930_1] or OH82_RS29755 [WP_059399201_1]

16. Acyl-CoA dehydrogenase (hexadecanoyl-CoA) (ACOAD7f), EC 1.3.99.3
   Flavin adenine dinucleotide oxidized + Palmitoyl-CoA (n-C16:0CoA) ⇌ Flavin adenine dinucleotide reduced + Trans-Hexadec-2-enoyl-CoA  (cytosol)
   Genes: OH82_RS27585 [WP_035676557_1] or OH82_RS20045 [WP_035678592_1] or OH82_RS32015 [WP_051140958_1]

17. 3-hydroxyacyl-CoA dehydratase (3-hydroxyhexadecanoyl-CoA) (ECOAH7), EC 4.2.1.74
   (S)-3-Hydroxyhexadecanoyl-CoA ⇌ H2O + Trans-Hexadec-2-enoyl-CoA  (cytosol)
   Genes: OH82_RS12985 [WP_035672539_1] or OH82_RS23345 [WP_035674433_1] or OH82_RS15300 [WP_035675693_1] or OH82_RS19255 [WP_035680235_1] or OH82_RS21795 [WP_051140522_1] or OH82_RS24940 [WP_059398930_1] or OH82_RS29755 [WP_059399201_1]

18. Acetyl-CoA C-acetyltransferase (ACACT1r), EC 2.3.1.9
   2 Acetyl-CoA ⇌ Acetoacetyl-CoA + Coenzyme A  (cytosol)
   Genes: OH82_RS20055 [WP_014198340_1] or WP_035680438.1 or OH82_RS30985 [WP_035682410_1]

19. 3-hydroxyacyl-CoA dehydrogenase (acetoacetyl-CoA) (HACD1), EC 1.1.1.35
   Acetoacetyl-CoA + H+ + Nicotinamide adenine dinucleotide - reduced ⇌ (S)-3-Hydroxybutanoyl-CoA + Nicotinamide adenine dinucleotide  (cytosol)
   Genes: OH82_RS27775 [WP_035677223_1]

20. 3-hydroxyacyl-CoA dehydrogenase (acetoacetyl-CoA) (HACD1i), EC 1.1.1.35
   (S)-3-Hydroxybutanoyl-CoA + Nicotinamide adenine dinucleotide → Acetoacetyl-CoA + H+ + Nicotinamide adenine dinucleotide - reduced  (cytosol)
   Genes: OH82_RS17085 [WP_035679316_1] or OH82_RS33360 [WP_059398567_1]

21. 3-ketoacyl-CoA thiolase (KAT1), EC 2.3.1.9
   Acetoacetyl-CoA + Coenzyme A → 2 Acetyl-CoA  (cytosol)
   Genes: OH82_RS20055 [WP_014198340_1] or OH82_RS17045 [WP_035679327_1]

22. Acetyl-CoA C-acyltransferase (butanoyl-CoA) (r) (ACACT2r), EC 2.3.1.9
   Acetyl-CoA + Butanoyl-CoA ⇌ 3-Oxohexanoyl-CoA + Coenzyme A  (cytosol)
   Genes: OH82_RS20055 [WP_014198340_1]

23. 3-hydroxyacyl-CoA dehydrogenase (3-oxohexanoyl-CoA) (HACD2), EC 1.1.1.35
   3-Oxohexanoyl-CoA + H+ + Nicotinamide adenine dinucleotide - reduced ⇌ (S)-3-Hydroxyhexanoyl-CoA + Nicotinamide adenine dinucleotide  (cytosol)
   Genes: OH82_RS27775 [WP_035677223_1] or OH82_RS20050 [WP_059399312_1]

24. 3-hydroxyacyl-CoA dehydrogenase (3-oxohexanoyl-CoA) (HACD2i), EC 1.1.1.35
   (S)-3-Hydroxyhexanoyl-CoA + Nicotinamide adenine dinucleotide → 3-Oxohexanoyl-CoA + H+ + Nicotinamide adenine dinucleotide - reduced  (cytosol)
   Genes: OH82_RS17085 [WP_035679316_1] or OH82_RS33360 [WP_059398567_1]

25. Acetyl-CoA C-acyltransferase (hexanoyl-CoA) (r) (ACACT3r), EC 2.3.1.9
   Acetyl-CoA + Hexanoyl-CoA (n-C6:0CoA) ⇌ 3-Oxooctanoyl-CoA + Coenzyme A  (cytosol)
   Genes: OH82_RS20055 [WP_014198340_1]

26. 3-hydroxyacyl-CoA dehydrogenase (3-oxooctanoyl-CoA) (HACD3), EC 1.1.1.35
   3-Oxooctanoyl-CoA + H+ + Nicotinamide adenine dinucleotide - reduced ⇌ (S)-3-Hydroxyoctanoyl-CoA + Nicotinamide adenine dinucleotide  (cytosol)
   Genes: OH82_RS27775 [WP_035677223_1] or OH82_RS20050 [WP_059399312_1]

27. 3-hydroxyacyl-CoA dehydrogenase (3-oxooctanoyl-CoA) (HACD3i), EC 1.1.1.35
   (S)-3-Hydroxyoctanoyl-CoA + Nicotinamide adenine dinucleotide → 3-Oxooctanoyl-CoA + H+ + Nicotinamide adenine dinucleotide - reduced  (cytosol)
   Genes: OH82_RS17085 [WP_035679316_1] or OH82_RS33360 [WP_059398567_1]

28. Acetyl-CoA C-acyltransferase (octanoyl-CoA) (r) (ACACT4r), EC 2.3.1.9
   Acetyl-CoA + Octanoyl-CoA (n-C8:0CoA) ⇌ 3-Oxodecanoyl-CoA + Coenzyme A  (cytosol)
   Genes: OH82_RS20055 [WP_014198340_1]

29. 3-hydroxyacyl-CoA dehydrogenase (3-oxodecanoyl-CoA) (HACD4), EC 1.1.1.35
   3-Oxodecanoyl-CoA + H+ + Nicotinamide adenine dinucleotide - reduced ⇌ (S)-3-Hydroxydecanoyl-CoA + Nicotinamide adenine dinucleotide  (cytosol)
   Genes: OH82_RS27775 [WP_035677223_1] or OH82_RS20050 [WP_059399312_1]

30. 3-hydroxyacyl-CoA dehydratase (3-hydroxydecanoyl-CoA) (ECOAH4), EC 4.2.1.74
   (S)-3-Hydroxydecanoyl-CoA ⇌ Trans-Dec-2-enoyl-CoA + H2O  (cytosol)
   Genes: OH82_RS12985 [WP_035672539_1] or OH82_RS23345 [WP_035674433_1] or OH82_RS15300 [WP_035675693_1] or OH82_RS19255 [WP_035680235_1] or OH82_RS21795 [WP_051140522_1] or OH82_RS24940 [WP_059398930_1] or OH82_RS29755 [WP_059399201_1]

31. Acyl-CoA dehydrogenase (decanoyl-CoA) (ACOAD4f), EC 1.3.99.3
   Decanoyl-CoA (n-C10:0CoA) + Flavin adenine dinucleotide oxidized ⇌ Trans-Dec-2-enoyl-CoA + Flavin adenine dinucleotide reduced  (cytosol)
   Genes: OH82_RS27585 [WP_035676557_1] or OH82_RS20045 [WP_035678592_1] or OH82_RS32015 [WP_051140958_1]

32. 3-hydroxyacyl-CoA dehydrogenase (3-oxodecanoyl-CoA) (HACD4i), EC 1.1.1.35
   (S)-3-Hydroxydecanoyl-CoA + Nicotinamide adenine dinucleotide → 3-Oxodecanoyl-CoA + H+ + Nicotinamide adenine dinucleotide - reduced  (cytosol)
   Genes: OH82_RS17085 [WP_035679316_1] or OH82_RS33360 [WP_059398567_1]

33. Acetyl-CoA C-acyltransferase (dodecanoyl-CoA) (r) (ACACT6r), EC 2.3.1.9
   Acetyl-CoA + Dodecanoyl-CoA (n-C12:0CoA) ⇌ 3-Oxotetradecanoyl-CoA + Coenzyme A  (cytosol)
   Genes: OH82_RS20055 [WP_014198340_1]

34. 3-hydroxyacyl-CoA dehydrogenase (3-oxotetradecanoyl-CoA) (HACD6), EC 1.1.1.35
   3-Oxotetradecanoyl-CoA + H+ + Nicotinamide adenine dinucleotide - reduced ⇌ (S)-3-Hydroxytetradecanoyl-CoA + Nicotinamide adenine dinucleotide  (cytosol)
   Genes: OH82_RS27775 [WP_035677223_1] or OH82_RS20050 [WP_059399312_1]

35. 3-hydroxyacyl-CoA dehydrogenase (3-oxotetradecanoyl-CoA) (HACD6i), EC 1.1.1.35
   (S)-3-Hydroxytetradecanoyl-CoA + Nicotinamide adenine dinucleotide → 3-Oxotetradecanoyl-CoA + H+ + Nicotinamide adenine dinucleotide - reduced  (cytosol)
   Genes: OH82_RS17085 [WP_035679316_1] or OH82_RS33360 [WP_059398567_1]

36. Acetyl-CoA C-acyltransferase (tetradecanoyl-CoA) (r) (ACACT7r), EC 2.3.1.9
   Acetyl-CoA + Tetradecanoyl-CoA (n-C14:0CoA) ⇌ 3-Oxohexadecanoyl-CoA + Coenzyme A  (cytosol)
   Genes: OH82_RS20055 [WP_014198340_1]

37. 3-hydroxyacyl-CoA dehydrogenase (3-oxohexadecanoyl-CoA) (HACD7), EC 1.1.1.35
   3-Oxohexadecanoyl-CoA + H+ + Nicotinamide adenine dinucleotide - reduced ⇌ (S)-3-Hydroxyhexadecanoyl-CoA + Nicotinamide adenine dinucleotide  (cytosol)
   Genes: OH82_RS27775 [WP_035677223_1] or OH82_RS20050 [WP_059399312_1]

38. 3-hydroxyacyl-CoA dehydrogenase (3-oxohexadecanoyl-CoA) (HACD7i), EC 1.1.1.35
   (S)-3-Hydroxyhexadecanoyl-CoA + Nicotinamide adenine dinucleotide → 3-Oxohexadecanoyl-CoA + H+ + Nicotinamide adenine dinucleotide - reduced  (cytosol)
   Genes: OH82_RS17085 [WP_035679316_1] or OH82_RS33360 [WP_059398567_1]

39. Acetyl-CoA acyltransferase (hexadecanoyl-CoA), (r) (ACACT8r)
   3-Oxooctadecanoyl-CoA + Coenzyme A ⇌ Acetyl-CoA + Palmitoyl-CoA (n-C16:0CoA)  (cytosol)
   Genes: OH82_RS20055 [WP_014198340_1]

40. Acetyl-CoA carboxylase (ACCOAC), EC 6.4.1.2
   Acetyl-CoA + ATP + Bicarbonate → ADP + H+ + Malonyl-CoA + Phosphate  (cytosol)
   Genes: accC [WP_014241156_1] and accD [WP_035669530_1] and OH82_RS24525 [WP_035674125_1] and accB [WP_059398654_1]

41. Malonyl-CoA-ACP transacylase (MCOATA), EC 2.3.1.86
   Acyl carrier protein + Malonyl-CoA ⇌ Coenzyme A + Malonyl-[acyl-carrier protein]  (cytosol)
   Genes: fabD [WP_035673614_1]

42. Fatty acid biosynthesis (n-C12:0) (C120SN)
   Acetoacetyl-ACP + 14 H+ + 4 Malonyl-[acyl-carrier protein] + 10 Nicotinamide adenine dinucleotide phosphate - reduced → 4 Acyl carrier protein + 4 CO2 + Dodecanoyl-ACP (n-C12:0ACP) + 5 H2O + 10 Nicotinamide adenine dinucleotide phosphate  (cytosol)
   Genes: fabI [WP_014240318_1] and fabG [WP_014240382_1] and fabZ [WP_035673111_1] and fabF [WP_035673701_1]

43. Acetyl-CoA ACP transacylase (ACOATA), EC 2.3.1.86
   Acyl carrier protein + Acetyl-CoA ⇌ Acetyl-ACP + Coenzyme A  (cytosol)
   Genes: OH82_RS23675 [WP_014240746_1] or OH82_RS25890 [WP_035671846_1] or OH82_RS25875 [WP_035671857_1] or fabF [WP_035673701_1] or OH82_RS00360 [WP_035678947_1] or OH82_RS09435 [WP_035678972_1] or (OH82_RS04415 [WP_014240383_1] and OH82_RS23675 [WP_014240746_1])

44. Beta-ketoacyl-ACP synthase (KAS14), EC 2.3.1.86
   Acetyl-ACP + H+ + Malonyl-[acyl-carrier protein] → Acyl carrier protein + Acetoacetyl-ACP + CO2  (cytosol)
   Genes: OH82_RS23675 [WP_014240746_1] or OH82_RS25890 [WP_035671846_1] or OH82_RS25875 [WP_035671857_1] or fabF [WP_035673701_1] or OH82_RS00360 [WP_035678947_1] or OH82_RS06990 [WP_035680615_1] or (OH82_RS09435 [WP_035678972_1] and OH82_RS06990 [WP_035680615_1])

45. Fatty acid biosynthesis (n-C14:0) (C140SN)
   Acetoacetyl-ACP + 17 H+ + 5 Malonyl-[acyl-carrier protein] + 12 Nicotinamide adenine dinucleotide phosphate - reduced → 5 Acyl carrier protein + 5 CO2 + 6 H2O + Myristoyl-ACP (n-C14:0ACP) + 12 Nicotinamide adenine dinucleotide phosphate  (cytosol)
   Genes: fabI [WP_014240318_1] and fabG [WP_014240382_1] and fabZ [WP_035673111_1] and fabF [WP_035673701_1]

46. Fatty acid biosynthesis (n-C16:0) (C160SN)
   Acetoacetyl-ACP + 20 H+ + 6 Malonyl-[acyl-carrier protein] + 14 Nicotinamide adenine dinucleotide phosphate - reduced → 6 Acyl carrier protein + 6 CO2 + 7 H2O + 14 Nicotinamide adenine dinucleotide phosphate + Palmitoyl-ACP (n-C16:0ACP)  (cytosol)
   Genes: fabI [WP_014240318_1] and fabG [WP_014240382_1] and fabZ [WP_035673111_1] and fabF [WP_035673701_1]

47. 3-hydroxy-myristoyl-ACP synthesis (KAS16)
   Dodecanoyl-ACP (n-C12:0ACP) + 2 H+ + Malonyl-[acyl-carrier protein] + Nicotinamide adenine dinucleotide phosphate - reduced → (R)-3-Hydroxytetradecanoyl-[acyl-carrier protein] + Acyl carrier protein + CO2 + Nicotinamide adenine dinucleotide phosphate  (cytosol)
   Genes: (fabG [WP_014240382_1] and fabF [WP_035673701_1]) or (phbB [WP_035669664_1] and OH82_RS09435 [WP_035678972_1] and OH82_RS06990 [WP_035680615_1]) or (OH82_RS09435 [WP_035678972_1] and OH82_RS06990 [WP_035680615_1] and OH82_RS07825 [WP_035682256_1])

48. Beta-ketoacyl-ACP synthase (2) (KAS15), EC 2.3.1.180
   Acetyl-CoA + H+ + Malonyl-[acyl-carrier protein] → Acetoacetyl-ACP + CO2 + Coenzyme A  (cytosol)
   Genes: OH82_RS23675 [WP_014240746_1] or OH82_RS25875 [WP_035671857_1] or fabF [WP_035673701_1] or OH82_RS00360 [WP_035678947_1] or OH82_RS09435 [WP_035678972_1] or (OH82_RS09435 [WP_035678972_1] and OH82_RS06990 [WP_035680615_1])

49. Malonyl-ACP decarboxylase (MACPD), EC 4.1.1.87
   H+ + Malonyl-[acyl-carrier protein] → Acetyl-ACP + CO2  (cytosol)
   Genes: OH82_RS23675 [WP_014240746_1] or OH82_RS25890 [WP_035671846_1] or OH82_RS25875 [WP_035671857_1] or fabF [WP_035673701_1] or OH82_RS00360 [WP_035678947_1] or OH82_RS06990 [WP_035680615_1]

50. Acetyl-CoA C-acyltransferase (decanoyl-CoA) (r) (ACACT5r), EC 2.3.1.9
   3-Oxododecanoyl-CoA + Coenzyme A → Acetyl-CoA + Decanoyl-CoA (n-C10:0CoA)  (cytosol)
   Genes: OH82_RS20055 [WP_014198340_1]

51. CDP-Diacylglycerol pyrophostatase (Ecoli) (CDAPPA_EC)
   H2O + 0.02 CDPdiacylglycerol (E coli) → CMP + 2 H+ + 0.02 Phosphatidate (E.coli)  (cytosol)

52. CDP-Diacylglycerol synthetase (Ecoli) (DASYN_EC)
   CTP + H+ + 0.02 Phosphatidate (E.coli) ⇌ Diphosphate + 0.02 CDPdiacylglycerol (E coli)  (cytosol)
   Genes: OH82_RS05545 [WP_035673104_1]

53. 3-hydroxyacyl-CoA dehydrogenase (3-oxododecanoyl-CoA) (HACD5), EC 1.1.1.35
   3-Oxododecanoyl-CoA + H+ + Nicotinamide adenine dinucleotide - reduced ⇌ (S)-3-Hydroxydodecanoyl-CoA + Nicotinamide adenine dinucleotide  (cytosol)
   Genes: OH82_RS27775 [WP_035677223_1] or OH82_RS20050 [WP_059399312_1]

54. 3-hydroxyacyl-CoA dehydrogenase (3-oxododecanoyl-CoA) (HACD5i), EC 1.1.1.35
   (S)-3-Hydroxydodecanoyl-CoA + Nicotinamide adenine dinucleotide → 3-Oxododecanoyl-CoA + H+ + Nicotinamide adenine dinucleotide - reduced  (cytosol)
   Genes: OH82_RS17085 [WP_035679316_1] or OH82_RS33360 [WP_059398567_1]

55. 3-hydroxyacyl-CoA dehydrogenase (3-oxooctadecanoyl-CoA), peroxisomal (HACD8), EC 1.1.1.35
   3-Oxooctadecanoyl-CoA + H+ + Nicotinamide adenine dinucleotide - reduced ⇌ (S)-3-Hydroxyoctadecanoyl-CoA + Nicotinamide adenine dinucleotide  (cytosol)
   Genes: OH82_RS27775 [WP_035677223_1]

56. 3-hydroxyacyl-CoA dehydrogenase (3-oxooctadecanoyl-CoA) (HACD8i), EC 1.1.1.35
   (S)-3-Hydroxyoctadecanoyl-CoA + Nicotinamide adenine dinucleotide → 3-Oxooctadecanoyl-CoA + H+ + Nicotinamide adenine dinucleotide - reduced  (cytosol)
   Genes: OH82_RS33360 [WP_059398567_1]